S-adenosyl-L-methionine biosynthesis in Comamonas antarctica

Class: Amino-acid biosynthesis. Proteins placed by automatic annotation (unreviewed entries).

Sub-pathway: S-adenosyl-L-methionine from L-methionine
Step 1 of 1: methionine adenosyltransferase (EC 2.5.1.6). Genes: metK (HUK68_16120, A0A6N1X624)
  L-methionine + ATP + H2O = S-adenosyl-L-methionine + phosphate + diphosphate [RHEA:21080]
